L-proline biosynthesis in Pasteurella bettyae CCUG 2042

Class: Amino-acid biosynthesis. Proteins placed by automatic annotation (unreviewed entries).

Sub-pathway: L-glutamate 5-semialdehyde from L-glutamate
Step 1 of 2: glutamate 5-kinase (EC 2.7.2.11). Genes: proB (HMPREF1052_1039, I3DJC6)
  L-glutamate + ATP = L-glutamyl 5-phosphate + ADP [RHEA:14877]
Step 2 of 2: glutamate-5-semialdehyde dehydrogenase (EC 1.2.1.41). Genes: proA (HMPREF1052_0488, I3D7X6)
  L-glutamate 5-semialdehyde + phosphate + NADP(+) = L-glutamyl 5-phosphate + NADPH + H(+) [RHEA:19541]

Sub-pathway: L-proline from L-glutamate 5-semialdehyde
Step 1 of 1: pyrroline-5-carboxylate reductase (EC 1.5.1.2). Genes: proC (HMPREF1052_0793, I3D6C7)
  L-proline + NAD(+) = (S)-1-pyrroline-5-carboxylate + NADH + 2 H(+) [RHEA:14105]
  L-proline + NADP(+) = (S)-1-pyrroline-5-carboxylate + NADPH + 2 H(+) [RHEA:14109]
